Phosphatidylethanolamine biosynthesis in Sulfuritalea hydrogenivorans sk43H

Class: Phospholipid metabolism. Proteins placed by automatic annotation (unreviewed entries).

Sub-pathway: phosphatidylethanolamine from CDP-diacylglycerol
Step 2 of 2: phosphatidylserine decarboxylase (EC 4.1.1.65). Genes: psd (SUTH_03083, W0SJK1)
  a 1,2-diacyl-sn-glycero-3-phospho-L-serine + H(+) = a 1,2-diacyl-sn-glycero-3-phosphoethanolamine + CO2 [RHEA:20828]
